Lysine biosynthesis in butyrate-producing bacterium SS3/4
Subsystem of Path2Models BMID000000142794, a genome-scale metabolic model of butyrate-producing bacterium SS3/4. It holds 15 reactions and 14 genes.
The model assigns no subsystems; reactions are grouped by the KEGG pathway of their KEGG reaction, so a group may be only a fragment of its pathway. Arrows are two-way because the pipeline did not curate directions.

reaction | equation | compartment | EC | gene rule | PMID
MNXR861_i: ATP:L-aspartate 4-phosphotransferase | ATP + L-aspartate(1-) <=> 4-phosphonato-L-aspartic acid(2-) + ADP | intracellular | 2.7.2.4 | CK3_04020 | -
MNXR832_i: L-Aspartate-4-semialdehyde:NADP+ oxidoreductase (phosphorylating) | H(+) + 4-phosphonato-L-aspartic acid(2-) + NADPH <=> L-aspartate 4-semialdehyde + NADP(+) + phosphate | intracellular | 1.2.1.11 | CK3_28090 | -
MNXR3044_i: L-Homoserine:NAD+ oxidoreductase | H(+) + NADH(2-) + L-aspartate 4-semialdehyde <=> L-homoserine zwitterion + NAD(+) | intracellular | 1.1.1.3 | CK3_13890 or CK3_18620 | -
MNXR3045_i: L-homoserine:NADP+ oxidoreductase | H(+) + L-aspartate 4-semialdehyde + NADPH <=> L-homoserine zwitterion + NADP(+) | intracellular | 1.1.1.3 | CK3_13890 or CK3_18620 | -
MNXR1556_i: 2,3,4,5-Tetrahydrodipicolinate:NADP+ oxidoreductase | H(+) + NADPH + (S)-2,3-dihydrodipicolinate <=> (S)-2,3,4,5-tetrahydrodipicolinate(2-) + NADP(+) | intracellular | 1.3.1.26 | CK3_24280 | -
MNXR7282_i: meso-2,6-diaminoheptanedioate:NADP+ oxidoreductase (deaminating) | H2O + NADP(+) + meso-2,6-diaminopimelic acid dizwitterion <=> H(+) + NH4(+) + (S)-2-amino-6-oxopimelate + NADPH | intracellular | 1.4.1.16 | CK3_21290 | -
MNXR33992_i: LL-2,6-diaminoheptanedioate:2-oxoglutarate aminotransferase | H(+) + H2O + (S)-2,3,4,5-tetrahydrodipicolinate(2-) + L-glutamate <=> 2-oxoglutarate + (2S,6S)-2,6-diaminopimelic acid dizwitterion | intracellular | 2.6.1.83 | CK3_27440 | -
MNXR4792_i: N-Succinyl-LL-2,6-diaminoheptanedioate amidohydrolase | succinate(2-) + (2S,6S)-2,6-diaminopimelic acid dizwitterion <=> N-(3-carboxylatopropionyl)-LL-2,6-diaminopimelate(2-) + H2O | intracellular | 3.5.1.18 | CK3_17560 | -
MNXR32377_i: N-Succinyl-L-2,6-diaminoheptanedioate:2-oxoglutarate amino-transferase | L-2-succinylamino-6-oxoheptanedioate(3-) + L-glutamate <=> N-(3-carboxylatopropionyl)-LL-2,6-diaminopimelate(2-) + 2-oxoglutarate | intracellular | 2.6.1.17 | CK3_23500 | -
MNXR1432_i: LL-2,6-Diaminoheptanedioate 2-epimerase | (2S,6S)-2,6-diaminopimelic acid dizwitterion <=> meso-2,6-diaminopimelic acid dizwitterion | intracellular | 5.1.1.7 | CK3_04450 | -
MNXR1430_i: meso-2,6-diaminoheptanedioate carboxy-lyase (L-lysine-forming) | H(+) + meso-2,6-diaminopimelic acid dizwitterion <=> CO(2) + L-lysinium(1+) | intracellular | 4.1.1.20 | CK3_01760 | -
MNXR5186_i: UDP-N-acetylmuramoyl-L-alanyl-D-glutamate:(L)-meso-2,6-diaminoheptanedioate gamma-ligase (ADP-forming) | H(+) + UDP-N-acetylmuramoyl-L-alanyl-D-gamma-glutamyl-meso-2,6-diaminoheptanedioate(4-) + ADP + phosphate <=> ATP + meso-2,6-diaminopimelic acid dizwitterion + UDP-N-acetylmuramoyl-L-alanyl-D-glutamate(4-) | intracellular | 6.3.2.13 | CK3_28730 | -
MNXR15595_i: 2,3,4,5-Tetrahydrodipicolinate:NAD+ oxidoreductase | H(+) + NADH(2-) + (S)-2,3-dihydrodipicolinate <=> (S)-2,3,4,5-tetrahydrodipicolinate(2-) + NAD(+) | intracellular | 1.3.1.26 | CK3_24280 | -
MNXR61396_i: L-aspartate-4-semialdehyde hydro-lyase [adding pyruvate and cyclizing; (2S,4S)-4-hydroxy-2,3,4,5-tetrahydrodipicolinate-forming] | pyruvate + L-aspartate 4-semialdehyde <=> H(+) + H2O + (4S)-4-hydroxy-2,3,4,5-tetrahydro-(2S)-dipicolinate | intracellular | 4.3.3.-, 4.3.3.7 | CK3_24270 | -
MNXR5251_i: UDP-N-acetylmuramoyl-L-alanyl-D-glutamyl-meso-2,6-diaminoheptanedioate:D-alanyl-D-alanine ligase(ADP-forming) | H(+) + UDP-N-acetylmuramoyl-L-alanyl-D-glutamyl-6-carboxy-L-lysyl-D-alanyl-D-alanine + ADP + phosphate <=> UDP-N-acetylmuramoyl-L-alanyl-D-gamma-glutamyl-meso-2,6-diaminoheptanedioate(4-) + ATP + D-alanyl-D-alanine | intracellular | 6.3.2.10, 6.3.2.15 | CK3_28720 | -

Genes: CK3_04020, CK3_28090, CK3_13890, CK3_18620, CK3_27440, CK3_28720, CK3_24270, CK3_24280, CK3_21290, CK3_23500, CK3_17560, CK3_04450, CK3_01760, CK3_28730